Phenylalanine, tyrosine and tryptophan biosynthesis - Paenibacillus durus
KEGG pathway pdu00400
Organism: Paenibacillus durus (Prokaryotes > Bacteria > Bacilli > Paenibacillus)
Derived from the reference map by orthology, which does not show that the pathway is active here.
Class: Metabolism > Amino acid metabolism

Shikimate pathway, phosphoenolpyruvate + erythrose-4P => chorismate (module M00022, complete in this genome)
1. Phosphoenolpyruvate + D-Erythrose 4-phosphate => 2-Dehydro-3-deoxy-D-arabino-heptonate 7-phosphate. Phosphoenolpyruvate + D-Erythrose 4-phosphate + H2O <=> 2-Dehydro-3-deoxy-D-arabino-heptonate 7-phosphate + Orthophosphate (R01826, EC 2.5.1.54). Catalysed by 3-deoxy-7-phosphoheptulonate synthase: PDUR_09445; 3-deoxy-7-phosphoheptulonate synthase / chorismate mutase: PDUR_23440.
2. 2-Dehydro-3-deoxy-D-arabino-heptonate 7-phosphate => 3-Dehydroquinate. 2-Dehydro-3-deoxy-D-arabino-heptonate 7-phosphate <=> 3-Dehydroquinate + Orthophosphate (R03083, EC 4.2.3.4). Catalysed by 3-dehydroquinate synthase: PDUR_17450.
3. 3-Dehydroquinate <=> 3-Dehydroshikimate. 3-Dehydroquinate <=> 3-Dehydroshikimate + H2O (R03084, EC 4.2.1.10). Catalysed by 3-dehydroquinate dehydratase I: PDUR_05625.
4. 3-Dehydroshikimate <=> Shikimate. Shikimate + NADP+ <=> 3-Dehydroshikimate + NADPH + H+ (R02413, EC 1.1.1.25). Catalysed by shikimate dehydrogenase: PDUR_08620.
5. Shikimate => Shikimate 3-phosphate. ATP + Shikimate <=> ADP + Shikimate 3-phosphate (R02412, EC 2.7.1.71). Catalysed by shikimate kinase: PDUR_05630, PDUR_12500.
6. Shikimate 3-phosphate <=> 5-O-(1-Carboxyvinyl)-3-phosphoshikimate. Phosphoenolpyruvate + Shikimate 3-phosphate <=> Orthophosphate + 5-O-(1-Carboxyvinyl)-3-phosphoshikimate (R03460, EC 2.5.1.19). Catalysed by 3-phosphoshikimate 1-carboxyvinyltransferase: PDUR_12510.
7. 5-O-(1-Carboxyvinyl)-3-phosphoshikimate => Chorismate. 5-O-(1-Carboxyvinyl)-3-phosphoshikimate <=> Chorismate + Orthophosphate (R01714, EC 4.2.3.5). Catalysed by chorismate synthase: PDUR_17455.

Tryptophan biosynthesis, chorismate => tryptophan (module M00023, partly present)
1. Chorismate => Anthranilate. Chorismate + Ammonia <=> Anthranilate + Pyruvate + H2O (R00985, EC 4.1.3.27). Catalysed by anthranilate synthase component I: PDUR_17440. Alternatively: Chorismate + L-Glutamine <=> Anthranilate + Pyruvate + L-Glutamate (R00986, EC 4.1.3.27). Catalysed by anthranilate synthase component I: PDUR_17440.
2. Anthranilate <=> N-(5-Phospho-D-ribosyl)anthranilate. N-(5-Phospho-D-ribosyl)anthranilate + Diphosphate <=> Anthranilate + 5-Phospho-alpha-D-ribose 1-diphosphate (R01073, EC 2.4.2.18). Catalysed by anthranilate phosphoribosyltransferase: PDUR_13435, PDUR_17435.
3. N-(5-Phospho-D-ribosyl)anthranilate <=> 1-(2-Carboxyphenylamino)-1-deoxy-D-ribulose 5-phosphate (R03509, EC 5.3.1.24). Catalysed by phosphoribosylanthranilate isomerase: PDUR_17425.
4. 1-(2-Carboxyphenylamino)-1-deoxy-D-ribulose 5-phosphate <=> Indoleglycerol phosphate. 1-(2-Carboxyphenylamino)-1-deoxy-D-ribulose 5-phosphate <=> Indoleglycerol phosphate + CO2 + H2O (R03508, EC 4.1.1.48). Catalysed by indole-3-glycerol phosphate synthase: PDUR_17430.
5. Indoleglycerol phosphate <=> L-Tryptophan. L-Serine + Indoleglycerol phosphate <=> L-Tryptophan + D-Glyceraldehyde 3-phosphate + H2O (R02722, EC 4.2.1.20). Catalysed by tryptophan synthase alpha chain: PDUR_05270, PDUR_17415; tryptophan synthase beta chain: PDUR_05265, PDUR_17420.

Phenylalanine biosynthesis, chorismate => phenylpyruvate => phenylalanine (module M00024, partly present)
1. Chorismate <=> Prephenate (R01715, EC 5.4.99.5). Catalysed by chorismate mutase: PDUR_17445; chorismate mutase: PDUR_20760; 3-deoxy-7-phosphoheptulonate synthase / chorismate mutase: PDUR_23440.
2. Prephenate => Phenylpyruvate. Prephenate <=> Phenylpyruvate + H2O + CO2 (R01373, EC 4.2.1.51). Catalysed by prephenate dehydratase: PDUR_20745.
3. Phenylpyruvate <=> L-Phenylalanine. L-Phenylalanine + 2-Oxoglutarate <=> Phenylpyruvate + L-Glutamate (R00694, EC 2.6.1.1, 2.6.1.9). Catalysed by aspartate aminotransferase: PDUR_23765; histidinol-phosphate aminotransferase: PDUR_14835, PDUR_17410.

Tyrosine biosynthesis, chorismate => HPP => tyrosine (module M00025, partly present)
1. Chorismate <=> Prephenate. Reaction R01715 (PDUR_17445, PDUR_20760, PDUR_23440), as in step 1 of module M00024.
2. Prephenate <=> 3-(4-Hydroxyphenyl)pyruvate. Prephenate + NAD+ <=> 3-(4-Hydroxyphenyl)pyruvate + CO2 + NADH + H+ (R01728, EC 1.3.1.12). Catalysed by prephenate dehydrogenase: PDUR_17405.
3. 3-(4-Hydroxyphenyl)pyruvate <=> L-Tyrosine. L-Tyrosine + 2-Oxoglutarate <=> 3-(4-Hydroxyphenyl)pyruvate + L-Glutamate (R00734, EC 2.6.1.1, 2.6.1.9). Catalysed by aspartate aminotransferase: PDUR_23765; histidinol-phosphate aminotransferase: PDUR_14835, PDUR_17410.

Further reactions
* L-Arogenate => L-Phenylalanine. L-Arogenate <=> L-Phenylalanine + H2O + CO2 (R00691, EC 4.2.1.51). Catalysed by prephenate dehydratase: PDUR_20745.
* Indoleglycerol phosphate <=> Indole. Indoleglycerol phosphate <=> Indole + D-Glyceraldehyde 3-phosphate (R02340, EC 4.2.1.20). Catalysed by tryptophan synthase alpha chain: PDUR_05270, PDUR_17415; tryptophan synthase beta chain: PDUR_05265, PDUR_17420.
* Indole => L-Tryptophan. L-Serine + Indole <=> L-Tryptophan + H2O (R00674, EC 4.2.1.20). Catalysed by tryptophan synthase alpha chain: PDUR_05270, PDUR_17415; tryptophan synthase beta chain: PDUR_05265, PDUR_17420.

Modules complete in this genome
* Shikimate pathway, phosphoenolpyruvate + erythrose-4P => chorismate (M00022)
